Organism: Mus musculus (translated from human by orthology)

Regulation collected from pathway and interaction resources:
Esr1 (Estrogen receptor) regulates transcription of [this gene product] [HTRIdb, PAZAR, ReMap, DoRothEA confidence B; PMID 18414489]
Binding partners, no direction known: Rhoa [HINT, HuRI, IntAct; PMID 33961781, 32296183]

Target: Ripor3
Identifier: A1L3T7
Protein name: RIPOR family member 3